Organism: Methanohalobium evestigatum Z-7303. Proteins placed by automatic annotation (unreviewed entries).

Member: dihydroneopterin aldolase (EC 4.1.2.25). Genes: mptD (Metev_1118, D7E952)
  7,8-dihydroneopterin = 6-hydroxymethyl-7,8-dihydropterin + glycolaldehyde [RHEA:10540]
Member: 2-amino-4-hydroxy-6-hydroxymethyldihydropteridine diphosphokinase (EC 2.7.6.3). Genes: mptE (Metev_1907, D7EA67)
  6-hydroxymethyl-7,8-dihydropterin + ATP = (7,8-dihydropterin-6-yl)methyl diphosphate + AMP + H(+) [RHEA:11412]
Member: GTP cyclohydrolase IV (EC 3.5.4.39). Genes: mptA (Metev_1546, D7E9X3)
  GTP + H2O = 7,8-dihydroneopterin 2',3'-cyclic phosphate + formate + diphosphate + H(+) [RHEA:25860]
Member: beta-ribofuranosylphenol 5'-phosphate synthase (EC 2.4.2.54). Genes: Metev_2206 (D7EAN3)
  5-phospho-alpha-D-ribose 1-diphosphate + 4-hydroxybenzoate + H(+) = 4-(beta-D-ribofuranosyl)phenol 5'-phosphate + CO2 + diphosphate [RHEA:48556]

Pathway: 5,6,7,8-tetrahydromethanopterin biosynthesis (cofactor biosynthesis) in Methanohalobium evestigatum Z-7303.
